Organism: Vaccinium macrocarpon
Source: MapMan bin assignment (PLAZA 5.0)

Genes assigned to this bin (2):
- vmacro02598
- vmacro14906

MapMan bin: RNA processing > RNA modification > N6-threonylcarbamoylation > KEOPS/EKC threonylcarbamoyl-AMP synthase complex > component BUD32
Identifier: 16.5.2.2.2
Parent bin: RNA processing > RNA modification > N6-threonylcarbamoylation > KEOPS/EKC threonylcarbamoyl-AMP synthase complex
